A KEGG organism pathway
Organism: Aspergillus niger (black aspergilli) (Eukaryotes > Fungi > Ascomycetes > Eurotiomycetes)
Projected from a reference pathway through KEGG orthologs, so not all of it need apply to this organism.
Only part of this genome's gene assignments is listed here.

Reactions:
* GTP => 2,5-Diamino-6-(5-phospho-D-ribosylamino)pyrimidin-4(3H)-one. GTP + 4 H2O <=> Formate + 2,5-Diamino-6-(5-phospho-D-ribosylamino)pyrimidin-4(3H)-one + 2 Orthophosphate (R00425, EC 3.5.4.25). Catalysed by GTP cyclohydrolase II: An08g06370.
* FMN => Riboflavin. FMN + H2O <=> Riboflavin + Orthophosphate (R00548, EC 3.1.3.2). Catalysed by acid phosphatase: An01g10750, An03g05930, An04g02600, An14g01550.

This pathway is Riboflavin metabolism - Aspergillus niger (black aspergilli).
KEGG pathway ang00740
Class: Metabolism > Metabolism of cofactors and vitamins
